# Nek2l1
Organism: Rattus norvegicus (translated from human by orthology)
Modification: phosphorylation

Substrates and sites (the sources may list a subunit or partner of the modifying enzyme):
- Ctnnb1: Ser33 [REACH, SIGNOR; PMID 30968157]; Ser37 [REACH, SIGNOR; PMID 30968157]
- Nek2: Thr171 [PhosphoSite, RLIMS-P, SIGNOR; PMID 17197699, 20936789, 25705694]; Thr175 [PhosphoSite, SIGNOR; PMID 17197699]
- Npm1: Ser70 [PhosphoSite, Sparser; PMID 35056661]; Ser88 [PhosphoSite, Sparser; PMID 35056661]
- Ppp1cc: Thr307 [HPRD, KEA, PhosphoSite, SIGNOR, phosphoELM; PMID 10880350]; Thr318 [KEA, PhosphoNetworks, PhosphoSite, SIGNOR, phosphoELM; PMID 10880350]
- Tp53: Ser313 [PhosphoSite, REACH, SIGNOR, Sparser; PMID 30266789, 32907622]